Regulation of PD-L1(CD274) expression

Organism: Danio rerio
Source: Reactome R-DRE-9909648

Inferred computationally, by protein orthology, from the curated human pathway; names of forms and residue numbers follow that pathway's proteins.

Evidence (PubMed): 28881701, 19426218, 28990585, 26681673, 35132224, 32064150, 31668929, 37228770

Parent pathway: PD-1 signaling
Contains the pathways:
- Regulation of PD-L1(CD274) Post-translational modification
- Regulation of PD-L1(CD274) transcription

Participating genes (sub-pathways included) (78): A0A0N4SUD2, A8E7N8, E7FE07, R4GE15, adrm1, ccnd1, cdk4, cul3b, derl1, derl2, derl3, eed, erlec1, erlin1, ezh2, h2af1al, h2ax, h2ax1, h2az2a, h2az2b, hist1h2a10, hist1h2a3, hist1h2a4, hist1h2a6, hist2h2l, hist2h3ca1, os9, psma1, psma2a, psma2b, psma3, psma4, psma5, psma6a, psmb1, psmb13a, psmb2, psmb3, psmb5, psmb6, psmc1a, psmc2, psmc3, psmc4, psmc5, psmc6, psmd1, psmd11b, psmd12, psmd13, psmd14, psmd3, psmd6, psmd7, psmd8, rbbp4, rbbp7, rbx1, rnf185, rps27a, sel1l, si:ch1073-153i20.5, si:ch1073-159d7.11, si:ch1073-159d7.2, si:ch211-113a14.25, si:dkey-23a13.22, si:dkey-261m9.19, si:dkey-261m9.6, spop, suz12b, uba52, ubc, vcp, ywhag1, ywhag2, zgc:173585, zgc:173587, zgc:194989